Interleukin-2 signaling

Organism: Gallus gallus
Source: Reactome R-GGA-9020558; GO: interleukin-2-mediated signaling pathway (GO:0038110)

Inferred computationally, by protein orthology, from the curated human pathway; names of forms and residue numbers follow that pathway's proteins.

PMID: 17936914, 6815536, 12525482, 18062768, 1545122, 6975347, 3098894, 3116143, 3095922

Parent pathway: Interleukin-2 family signaling

Steps, following the curated links (steps without a link are placed after those that make their inputs):

1. PTK2B binds JAK3
Equation: PTK2B + JAK3 → JAK3:PYK2
Compartment: cytosol
Where:
  JAK3:PYK2 = complex of PTK2B, JAK3
PMID: 9512511, 15888917
Next: step 2

2. PTK2B is phosphorylated
Equation: JAK3:PYK2 → JAK3:p-PYK2
Compartment: cytosol
Where:
  JAK3:p-PYK2 = complex of p-Y-PTK2B, JAK3
  p-Y-PTK2B: with O4'-phospho-L-tyrosine
PMID: 19207108, 9512511, 15888917

3. JAK3 binds JAK3 inhibitors
Equation: JAK3 + JAK3 inhibitors → JAK3:JAK3 inhibitors
Compartment: cytosol
Where:
  JAK3 inhibitors = any of LY3009104, ACP-196, INC424, CP-690550, ibrutinib
  LY3009104 = baricitinib [Guide to Pharmacology:7792]
  ACP-196 = acalabrutinib [Guide to Pharmacology:8912]
  INC424 = ruxolitinib [Guide to Pharmacology:5688]
  CP-690550 = tofacitinib [Guide to Pharmacology:5677]
  ibrutinib = ibrutinib [Guide to Pharmacology:6912]
  JAK3:JAK3 inhibitors = complex of JAK3, JAK3 inhibitors
PMID: 24417533, 21105711, 14593182, 29139090, 32032529, 31918398, 32278797

4. IL2RB binds JAK1
Equation: IL2RB [plasma membrane] + JAK1 [cytosol] → IL2RB:JAK1 [plasma membrane]
Where:
  IL2RB:JAK1 = complex of IL2RB, JAK1
PMID: 7973658, 7514277, 7973659, 9553136

Genes (4): IL2RB, JAK1, JAK3, PTK2B